A KEGG organism pathway
Organism: Endomicrobium proavitum (Prokaryotes > Bacteria > Elusimicrobiota > Endomicrobium)
Projected from a reference pathway through KEGG orthologs, so not all of it need apply to this organism.

## Reactions
* Malonyl-[acp] methyl ester => 3-Ketoglutaryl-[acp] methyl ester. Malonyl-[acp] methyl ester + Malonyl-[acyl-carrier protein] <=> 3-Ketoglutaryl-[acp] methyl ester + CO2 + Acyl-carrier protein (R10115, EC 2.3.1.179). Catalysed by 3-oxoacyl-[acyl-carrier-protein] synthase II: fabF (Epro_0355), Epro_0935, Epro_0949.
* 3-Ketoglutaryl-[acp] methyl ester => 3-Hydroxyglutaryl-[acp] methyl ester. 3-Ketoglutaryl-[acp] methyl ester + NADPH + H+ <=> 3-Hydroxyglutaryl-[acp] methyl ester + NADP+ (R10116, EC 1.1.1.100). Catalysed by 3-oxoacyl-[acyl-carrier protein] reductase: fabG (Epro_0353), fabG (Epro_0951).
* Glutaryl-[acp] methyl ester => 3-Ketopimeloyl-[acp] methyl ester. Glutaryl-[acp] methyl ester + Malonyl-[acyl-carrier protein] <=> 3-Ketopimeloyl-[acp] methyl ester + CO2 + Acyl-carrier protein (R10119, EC 2.3.1.179). Catalysed by 3-oxoacyl-[acyl-carrier-protein] synthase II: fabF, Epro_0935, Epro_0949.
* 3-Ketopimeloyl-[acp] methyl ester => 3-Hydroxypimeloyl-[acp] methyl ester. 3-Ketopimeloyl-[acp] methyl ester + NADPH + H+ <=> 3-Hydroxypimeloyl-[acp] methyl ester + NADP+ (R10120, EC 1.1.1.100). Catalysed by 3-oxoacyl-[acyl-carrier protein] reductase: fabG.
* Dethiobiotin => Biotin. Dethiobiotin + Sulfur donor + 2 S-Adenosyl-L-methionine + 2 e- + 2 H+ <=> Biotin + 2 L-Methionine + 2 5'-Deoxyadenosine (R01078, EC 2.8.1.6). Catalysed by biotin synthase: Epro_0228, bioB (Epro_1056).
* Biotin => Biotinyl-5'-AMP. ATP + Biotin <=> Diphosphate + Biotinyl-5'-AMP (R01074, EC 6.3.4.15). Catalysed by BirA family transcriptional regulator, biotin operon repressor / biotin---[acetyl-CoA-carboxylase] ligase: birA (Epro_0535).
* Biotinyl-5'-AMP => Holo-[carboxylase]. Biotinyl-5'-AMP + Apo-[carboxylase] <=> AMP + Holo-[carboxylase] (R05145, EC 6.3.4.15). Catalysed by BirA family transcriptional regulator, biotin operon repressor / biotin---[acetyl-CoA-carboxylase] ligase: birA.

## Other genes on the map
* bioF (Epro_0311): 8-amino-7-oxononanoate synthase [K00654; EC 2.3.1.50]

The pathway described above: Biotin metabolism - Endomicrobium proavitum
KEGG pathway epo00780
Class: Metabolism > Metabolism of cofactors and vitamins

Biotin (vitamin H or vitamin B7) is the essential cofactor of biotin-dependent carboxylases, such as pyruvate carboxylase and acetyl-CoA carboxylase. Mammals cannot synthesize biotin, while in bacteria, fungi, and plants it is synthesized from pimelate thioester through different pathways. In E. coli and many organisms, pimelate thioester is derived from malonyl-ACP. The pathway starts with the methylation to malonyl-ACP methyl ester, followed by the fatty acid chain elongation cycle to form pimeloyl-ACP methyl ester, which is then demethylated to form pimeloyl-ACP. Pimeloyl-ACP is converted to biotin through the final four steps in the biotin bicyclic ring assembly, which are conserved among biotin-producing organisms. In B. subtilis, biotin is derived from pimeloyl-ACP formed by oxidative cleavage of long-chain acyl-ACPs. Some bacteria synthesize biotin from pimeloyl-CoA derived from pimelate. Biotin is covalently attached to biotin-dependent carboxylase by biotin protein ligase, also known as holocarboxylase synthase in mammals, to form an active holocarboxylase. After degradation of the biotinylated carboxylase into biocytin, it is further degraded by biotinidase to release free biotin, which is recycled in holocarboxylase synthesis. Biotin is catabolized by beta-oxidation of the valeric acid side chain or oxidation of sulfur in the heterocyclic ring.
